Citrate cycle (TCA cycle) - Felis catus (domestic cat)
KEGG pathway fca00020
Organism: Felis catus (domestic cat) (Eukaryotes > Animals > Mammals > Carnivora)
The steps and any description are KEGG's general ones. This genome's genes are matched to them by orthology.
Class: Metabolism > Carbohydrate metabolism

The citrate cycle (TCA cycle, Krebs cycle) is an important aerobic pathway for the final steps of the oxidation of carbohydrates and fatty acids. The cycle starts with acetyl-CoA, the activated form of acetate, derived from glycolysis and pyruvate oxidation for carbohydrates and from beta oxidation of fatty acids. The two-carbon acetyl group in acetyl-CoA is transferred to the four-carbon compound of oxaloacetate to form the six-carbon compound of citrate. In a series of reactions two carbons in citrate are oxidized to CO2 and the reaction pathway supplies NADH for use in the oxidative phosphorylation and other metabolic processes. The pathway also supplies important precursor metabolites including 2-oxoglutarate. At the end of the cycle the remaining four-carbon part is transformed back to oxaloacetate. According to the genome sequence data, many organisms seem to lack genes for the full cycle, but contain genes for specific segments.

Citrate cycle (TCA cycle, Krebs cycle) (module M00009, complete in this genome)
1) Acetyl-CoA + Oxaloacetate <=> Citrate. Citrate + CoA <=> Acetyl-CoA + H2O + Oxaloacetate (R00351, EC 2.3.3.1). Catalysed by citrate synthase: CS (751515).
2) Citrate <=> Isocitrate. Citrate <=> cis-Aconitate + H2O (R01325, EC 4.2.1.3). Catalysed by aconitate hydratase: ACO2 (101101395), ACO1 (101095526). Then: Isocitrate <=> cis-Aconitate + H2O (R01900, EC 4.2.1.3). Catalysed by aconitate hydratase: ACO2, ACO1. Alternatively: Citrate <=> Isocitrate (R01324, EC 4.2.1.3). Catalysed by aconitate hydratase: ACO2, ACO1.
3) Isocitrate => 2-Oxoglutarate. Isocitrate + NADP+ <=> Oxalosuccinate + NADPH + H+ (R01899, EC 1.1.1.42). Catalysed by isocitrate dehydrogenase: IDH1 (751618), IDH2 (101082315). Then: Oxalosuccinate <=> 2-Oxoglutarate + CO2 (R00268, EC 1.1.1.42). Catalysed by isocitrate dehydrogenase: IDH1, IDH2. Alternatively: Isocitrate + NADP+ <=> 2-Oxoglutarate + CO2 + NADPH + H+ (R00267, EC 1.1.1.42). Catalysed by isocitrate dehydrogenase: IDH1, IDH2. Alternatively: Isocitrate + NAD+ <=> 2-Oxoglutarate + CO2 + NADH + H+ (R00709, EC 1.1.1.41). Catalysed by isocitrate dehydrogenase (NAD+): IDH3B (101099035), IDH3A (101085721), IDH3G (102902308), 101086177.
4) 2-Oxoglutarate + Enzyme N6-(lipoyl)lysine => [Dihydrolipoyllysine-residue succinyltransferase] S-succinyldihydrolipoyllysine. 2-Oxoglutarate + Thiamin diphosphate <=> 3-Carboxy-1-hydroxypropyl-ThPP + CO2 (R00621, EC 1.2.4.2). Catalysed by 2-oxoglutarate dehydrogenase E1 component: OGDH (101096048), OGDHL (101093146). Then: 3-Carboxy-1-hydroxypropyl-ThPP + Enzyme N6-(lipoyl)lysine <=> [Dihydrolipoyllysine-residue succinyltransferase] S-succinyldihydrolipoyllysine + Thiamin diphosphate (R03316, EC 1.2.4.2). Catalysed by 2-oxoglutarate dehydrogenase E1 component: OGDH, OGDHL. Alternatively: 2-Oxoglutarate + Enzyme N6-(lipoyl)lysine <=> [Dihydrolipoyllysine-residue succinyltransferase] S-succinyldihydrolipoyllysine + CO2 (R01700, EC 1.2.4.2). Catalysed by 2-oxoglutarate dehydrogenase E1 component: OGDH, OGDHL.
5) [Dihydrolipoyllysine-residue succinyltransferase] S-succinyldihydrolipoyllysine <=> Succinyl-CoA + Enzyme N6-(dihydrolipoyl)lysine. Succinyl-CoA + Enzyme N6-(dihydrolipoyl)lysine <=> CoA + [Dihydrolipoyllysine-residue succinyltransferase] S-succinyldihydrolipoyllysine (R02570, EC 2.3.1.61). Catalysed by 2-oxoglutarate dehydrogenase E2 component (dihydrolipoamide succinyltransferase): DLST (101095266).
6) Enzyme N6-(dihydrolipoyl)lysine <=> Enzyme N6-(lipoyl)lysine. Enzyme N6-(dihydrolipoyl)lysine + NAD+ <=> Enzyme N6-(lipoyl)lysine + NADH + H+ (R07618, EC 1.8.1.4). Catalysed by dihydrolipoyl dehydrogenase: DLD (101094004).
7) Succinyl-CoA <=> Succinate. GTP + Succinate + CoA <=> GDP + Orthophosphate + Succinyl-CoA (R00432, EC 6.2.1.4). Catalysed by succinyl-CoA synthetase alpha subunit: SUCLG1 (101084188); succinyl-CoA synthetase beta subunit: SUCLA2 (101096373), SUCLG2 (101088732). Alternatively: ITP + Succinate + CoA <=> IDP + Orthophosphate + Succinyl-CoA (R00727, EC 6.2.1.4). Catalysed by succinyl-CoA synthetase alpha subunit: SUCLG1; succinyl-CoA synthetase beta subunit: SUCLA2, SUCLG2.
8) Succinate <=> Fumarate. Quinone + Succinate <=> Hydroquinone + Fumarate (R02164, EC 1.3.5.1). Catalysed by succinate dehydrogenase (ubiquinone) flavoprotein subunit: SDHA (751619); succinate dehydrogenase (ubiquinone) iron-sulfur subunit: SDHB (751617); succinate dehydrogenase (ubiquinone) cytochrome b560 subunit: SDHC (101087808); succinate dehydrogenase (ubiquinone) membrane anchor subunit: SDHD (101095280), 111557658.
9) Fumarate <=> (S)-Malate. (S)-Malate <=> Fumarate + H2O (R01082, EC 4.2.1.2). Catalysed by fumarate hydratase, class II: FH (101096029).
10) (S)-Malate <=> Oxaloacetate. (S)-Malate + NAD+ <=> Oxaloacetate + NADH + H+ (R00342, EC 1.1.1.37). Catalysed by malate dehydrogenase: MDH1 (493924); malate dehydrogenase: MDH2 (101084845).

Pyruvate oxidation, pyruvate => acetyl-CoA (module M00307, complete in this genome)
1) Pyruvate + Thiamin diphosphate => 2-(alpha-Hydroxyethyl)thiamine diphosphate. Pyruvate + Thiamin diphosphate <=> 2-(alpha-Hydroxyethyl)thiamine diphosphate + CO2 (R00014, EC 1.2.4.1). Catalysed by pyruvate dehydrogenase E1 component subunit alpha: PDHA1 (101080765), PDHA2 (101081627); pyruvate dehydrogenase E1 component subunit beta: PDHB (101100374).
2) 2-(alpha-Hydroxyethyl)thiamine diphosphate + Enzyme N6-(lipoyl)lysine <=> [Dihydrolipoyllysine-residue acetyltransferase] S-acetyldihydrolipoyllysine + Thiamin diphosphate (R03270, EC 1.2.4.1). Catalysed by pyruvate dehydrogenase E1 component subunit alpha: PDHA1, PDHA2; pyruvate dehydrogenase E1 component subunit beta: PDHB.
3) [Dihydrolipoyllysine-residue acetyltransferase] S-acetyldihydrolipoyllysine <=> Acetyl-CoA + Enzyme N6-(dihydrolipoyl)lysine. Acetyl-CoA + Enzyme N6-(dihydrolipoyl)lysine <=> CoA + [Dihydrolipoyllysine-residue acetyltransferase] S-acetyldihydrolipoyllysine (R02569, EC 2.3.1.12). Catalysed by pyruvate dehydrogenase E2 component (dihydrolipoyllysine-residue acetyltransferase): DLAT (101094126).
* Alternative to steps 1-3: Pyruvate => Acetyl-CoA. Pyruvate + CoA + NAD+ <=> Acetyl-CoA + CO2 + NADH + H+ (R00209, EC 1.2.1.104). Catalysed by pyruvate dehydrogenase E1 component subunit alpha: PDHA1, PDHA2; pyruvate dehydrogenase E1 component subunit beta: PDHB; dihydrolipoyl dehydrogenase: DLD; pyruvate dehydrogenase E2 component (dihydrolipoyllysine-residue acetyltransferase): DLAT.
4) Enzyme N6-(dihydrolipoyl)lysine <=> Enzyme N6-(lipoyl)lysine. Reaction R07618 (DLD), as in step 6 of module M00009.

Further reactions
* Acetyl-CoA + Oxaloacetate <=> Citrate. ATP + Citrate + CoA <=> ADP + Orthophosphate + Acetyl-CoA + Oxaloacetate (R00352, EC 2.3.3.8). Catalysed by ATP citrate (pro-S)-lyase: ACLY (100422779).
* Oxaloacetate => Phosphoenolpyruvate. GTP + Oxaloacetate <=> GDP + Phosphoenolpyruvate + CO2 (R00431, EC 4.1.1.32). Catalysed by phosphoenolpyruvate carboxykinase (GTP): PCK1 (101089256), PCK2 (101098874).
* Oxaloacetate => Phosphoenolpyruvate. ITP + Oxaloacetate <=> IDP + Phosphoenolpyruvate + CO2 (R00726, EC 4.1.1.32). Catalysed by phosphoenolpyruvate carboxykinase (GTP): PCK1, PCK2.
* Pyruvate => Oxaloacetate. ATP + Pyruvate + HCO3- <=> ADP + Orthophosphate + Oxaloacetate (R00344, EC 6.4.1.1). Catalysed by pyruvate carboxylase: PC (101089547).

Other genes on the map
* PDHX (101095373): pyruvate dehydrogenase protein X component, mitochondrial isoform X2 [K13997]

Compounds on the reference map, across all species
Pyruvate; Acetyl-CoA; 2-Oxoglutarate; Oxaloacetate; Succinate; Thiamin diphosphate; Phosphoenolpyruvate; Succinyl-CoA; Fumarate; (S)-Malate; Citrate; Isocitrate; cis-Aconitate; 2-(alpha-Hydroxyethyl)thiamine diphosphate; Oxalosuccinate; 3-Carboxy-1-hydroxypropyl-ThPP; Enzyme N6-(lipoyl)lysine; Enzyme N6-(dihydrolipoyl)lysine; [Dihydrolipoyllysine-residue succinyltransferase] S-succinyldihydrolipoyllysine; [Dihydrolipoyllysine-residue acetyltransferase] S-acetyldihydrolipoyllysine

Modules complete in this genome
* Citrate cycle, first carbon oxidation, oxaloacetate => 2-oxoglutarate (M00010)
* Citrate cycle, second carbon oxidation, 2-oxoglutarate => oxaloacetate (M00011)
* Gluconeogenesis, oxaloacetate => fructose-6P (M00003)
* Citrate cycle (TCA cycle, Krebs cycle) (M00009)
* Pyruvate oxidation, pyruvate => acetyl-CoA (M00307)

Related pathways
* Glycolysis / Gluconeogenesis; Ascorbate and aldarate metabolism; Fatty acid biosynthesis; Fatty acid elongation; Fatty acid degradation; Oxidative phosphorylation; Arginine biosynthesis; Alanine, aspartate and glutamate metabolism; Valine, leucine and isoleucine degradation; Tyrosine metabolism; D-Amino acid metabolism; Glyoxylate and dicarboxylate metabolism

References
* Nishizuka Y (ed). [Metabolic Maps] (In Japanese) Tokyo Kagaku Dojin (1980)
* Nishizuka Y et al. [Cellular Functions and Metabolic Maps] (In Japanese) Tokyo Kagaku Dojin (1997)
* Michal G. Biochemical Pathways Wiley (1999)
